Lachancea_thermotolerans (Yeast-Species-GEMs, models): Phosphatidylinositol signaling system (part 2 of 2)
Organism: Lachancea thermotolerans
208 reactions and 21 genes.

111. PI 4-P phosphatase (1-16:0, 2-18:1), Golgi membrane, EC 3.1.3.-
   H2O + 1-phosphatidyl-1D-myo-inositol 4-phosphate (1-16:0, 2-18:1) → phosphate + 1-phosphatidyl-1D-myo-inositol (1-16:0, 2-18:1)  (Golgi membrane)
   Genes: SAC1 [C5DC84_LACTC]

112. PI 3-P phosphatase (1-16:1, 2-18:1), Golgi membrane, EC 3.1.3.-
   H2O + 1-phosphatidyl-1D-myo-inositol 3-phosphate (1-16:1, 2-18:1) → phosphate + 1-phosphatidyl-1D-myo-inositol (1-16:1, 2-18:1)  (Golgi membrane)
   Genes: SAC1 [C5DC84_LACTC]

113. phosphatidylinositol 4-kinase (1-16:1, 2-18:1), Golgi membrane, EC 2.7.1.67
   ATP + 1-phosphatidyl-1D-myo-inositol (1-16:1, 2-18:1) → H+ + ADP + 1-phosphatidyl-1D-myo-inositol 4-phosphate (1-16:1, 2-18:1)  (Golgi membrane)
   Genes: FRQ1 [C5DJE6_LACTC] and PIK1 [C5DK79_LACTC]

114. PI 4-P phosphatase (1-16:1, 2-18:1), Golgi membrane, EC 3.1.3.-
   H2O + 1-phosphatidyl-1D-myo-inositol 4-phosphate (1-16:1, 2-18:1) → phosphate + 1-phosphatidyl-1D-myo-inositol (1-16:1, 2-18:1)  (Golgi membrane)
   Genes: SAC1 [C5DC84_LACTC]

115. PI 3-P phosphatase (1-18:0, 2-18:1), Golgi membrane, EC 3.1.3.-
   H2O + 1-phosphatidyl-1D-myo-inositol 3-phosphate (1-18:0, 2-18:1) → phosphate + 1-phosphatidyl-1D-myo-inositol (1-18:0, 2-18:1)  (Golgi membrane)
   Genes: SAC1 [C5DC84_LACTC]

116. phosphatidylinositol 4-kinase (1-18:0, 2-18:1), Golgi membrane, EC 2.7.1.67
   ATP + 1-phosphatidyl-1D-myo-inositol (1-18:0, 2-18:1) → H+ + ADP + 1-phosphatidyl-1D-myo-inositol 4-phosphate (1-18:0, 2-18:1)  (Golgi membrane)
   Genes: FRQ1 [C5DJE6_LACTC] and PIK1 [C5DK79_LACTC]

117. PI 4-P phosphatase (1-18:0, 2-18:1), Golgi membrane, EC 3.1.3.-
   H2O + 1-phosphatidyl-1D-myo-inositol 4-phosphate (1-18:0, 2-18:1) → phosphate + 1-phosphatidyl-1D-myo-inositol (1-18:0, 2-18:1)  (Golgi membrane)
   Genes: SAC1 [C5DC84_LACTC]

118. PI 3-P phosphatase (1-18:1, 2-18:1), Golgi membrane, EC 3.1.3.-
   H2O + 1-phosphatidyl-1D-myo-inositol 3-phosphate (1-18:1, 2-18:1) → phosphate + 1-phosphatidyl-1D-myo-inositol (1-18:1, 2-18:1)  (Golgi membrane)
   Genes: SAC1 [C5DC84_LACTC]

119. phosphatidylinositol 4-kinase (1-18:1, 2-18:1), Golgi membrane, EC 2.7.1.67
   ATP + 1-phosphatidyl-1D-myo-inositol (1-18:1, 2-18:1) → H+ + ADP + 1-phosphatidyl-1D-myo-inositol 4-phosphate (1-18:1, 2-18:1)  (Golgi membrane)
   Genes: FRQ1 [C5DJE6_LACTC] and PIK1 [C5DK79_LACTC]

120. PI 4-P phosphatase (1-18:1, 2-18:1), Golgi membrane, EC 3.1.3.-
   H2O + 1-phosphatidyl-1D-myo-inositol 4-phosphate (1-18:1, 2-18:1) → phosphate + 1-phosphatidyl-1D-myo-inositol (1-18:1, 2-18:1)  (Golgi membrane)
   Genes: SAC1 [C5DC84_LACTC]

121. PI 4-P phosphatase (1-16:0, 2-16:1), ER membrane, EC 3.1.3.-
   H2O + 1-phosphatidyl-1D-myo-inositol 4-phosphate (1-16:0, 2-16:1) → phosphate + 1-phosphatidyl-1D-myo-inositol (1-16:0, 2-16:1)  (endoplasmic reticulum membrane)
   Genes: SAC1 [C5DC84_LACTC]

122. PI 4-P phosphatase (1-16:1, 2-16:1), ER membrane, EC 3.1.3.-
   H2O + 1-phosphatidyl-1D-myo-inositol 4-phosphate (1-16:1, 2-16:1) → phosphate + 1-phosphatidyl-1D-myo-inositol (1-16:1, 2-16:1)  (endoplasmic reticulum membrane)
   Genes: SAC1 [C5DC84_LACTC]

123. PI 4-P phosphatase (1-18:0, 2-16:1), ER membrane, EC 3.1.3.-
   H2O + 1-phosphatidyl-1D-myo-inositol 4-phosphate (1-18:0, 2-16:1) → phosphate + 1-phosphatidyl-1D-myo-inositol (1-18:0, 2-16:1)  (endoplasmic reticulum membrane)
   Genes: SAC1 [C5DC84_LACTC]

124. PI 4-P phosphatase (1-18:1, 2-16:1), ER membrane, EC 3.1.3.-
   H2O + 1-phosphatidyl-1D-myo-inositol 4-phosphate (1-18:1, 2-16:1) → phosphate + 1-phosphatidyl-1D-myo-inositol (1-18:1, 2-16:1)  (endoplasmic reticulum membrane)
   Genes: SAC1 [C5DC84_LACTC]

125. PI 4-P phosphatase (1-16:0, 2-18:1), ER membrane, EC 3.1.3.-
   H2O + 1-phosphatidyl-1D-myo-inositol 4-phosphate (1-16:0, 2-18:1) → phosphate + 1-phosphatidyl-1D-myo-inositol (1-16:0, 2-18:1)  (endoplasmic reticulum membrane)
   Genes: SAC1 [C5DC84_LACTC]

126. PI 4-P phosphatase (1-16:1, 2-18:1), ER membrane, EC 3.1.3.-
   H2O + 1-phosphatidyl-1D-myo-inositol 4-phosphate (1-16:1, 2-18:1) → phosphate + 1-phosphatidyl-1D-myo-inositol (1-16:1, 2-18:1)  (endoplasmic reticulum membrane)
   Genes: SAC1 [C5DC84_LACTC]

127. PI 4-P phosphatase (1-18:0, 2-18:1), ER membrane, EC 3.1.3.-
   H2O + 1-phosphatidyl-1D-myo-inositol 4-phosphate (1-18:0, 2-18:1) → phosphate + 1-phosphatidyl-1D-myo-inositol (1-18:0, 2-18:1)  (endoplasmic reticulum membrane)
   Genes: SAC1 [C5DC84_LACTC]

128. PI 4-P phosphatase (1-18:1, 2-18:1), ER membrane, EC 3.1.3.-
   H2O + 1-phosphatidyl-1D-myo-inositol 4-phosphate (1-18:1, 2-18:1) → phosphate + 1-phosphatidyl-1D-myo-inositol (1-18:1, 2-18:1)  (endoplasmic reticulum membrane)
   Genes: SAC1 [C5DC84_LACTC]

129. PI 3,5-P2 phosphatase (1-16:0, 2-16:1), cell envelope, EC 3.1.3.-, 3.1.3.36
   H2O + 1-phosphatidyl-1D-myo-inositol 3,5-bisphosphate (1-16:0, 2-16:1) → 1-phosphatidyl-1D-myo-inositol 3-phosphate (1-16:0, 2-16:1) + phosphate  (cell envelope)
   Genes: INP52 [C5DJ29_LACTC] or INP53 [YOR109W]

130. PI 3-P phosphatase (1-16:0, 2-16:1), cell envelope, EC 3.1.3.-, 3.1.3.36
   H2O + 1-phosphatidyl-1D-myo-inositol 3-phosphate (1-16:0, 2-16:1) → 1-phosphatidyl-1D-myo-inositol (1-16:0, 2-16:1) + phosphate  (cell envelope)
   Genes: INP52 [C5DJ29_LACTC] or INP53 [YOR109W]

131. phosphatidylinositol 4-kinase (1-16:0, 2-16:1), cell envelope, EC 2.7.1.67
   ATP + 1-phosphatidyl-1D-myo-inositol (1-16:0, 2-16:1) → H+ + ADP + 1-phosphatidyl-1D-myo-inositol 4-phosphate (1-16:0, 2-16:1)  (cell envelope)
   Genes: LSB6 [C5DG90_LACTC] or STT4 [C5DGA2_LACTC]

132. PI 4-P 5-kinase (1-16:0, 2-16:1), cell envelope, EC 2.7.1.68
   ATP + 1-phosphatidyl-1D-myo-inositol 4-phosphate (1-16:0, 2-16:1) → H+ + ADP + 1-phosphatidyl-1D-myo-inositol 4,5-bisphosphate (1-16:0, 2-16:1)  (cell envelope)
   Genes: MSS4 [C5DKW2_LACTC]

133. PI 4,5-P2 phosphatase (1-16:0, 2-16:1), cell envelope, EC 3.1.3.-, 3.1.3.36
   1-phosphatidyl-1D-myo-inositol 4,5-bisphosphate (1-16:0, 2-16:1) + H2O → 1-phosphatidyl-1D-myo-inositol 4-phosphate (1-16:0, 2-16:1) + phosphate  (cell envelope)
   Genes: INP51 [YIL002C] or INP52 [C5DJ29_LACTC] or INP53 [YOR109W]

134. PI 4-P phosphatase (1-16:0, 2-16:1), cell envelope, EC 3.1.3.-, 3.1.3.36
   1-phosphatidyl-1D-myo-inositol 4-phosphate (1-16:0, 2-16:1) + H2O → 1-phosphatidyl-1D-myo-inositol (1-16:0, 2-16:1) + phosphate  (cell envelope)
   Genes: INP52 [C5DJ29_LACTC] or INP53 [YOR109W]

135. PI 3,5-P2 phosphatase (1-16:1, 2-16:1), cell envelope, EC 3.1.3.-, 3.1.3.36
   H2O + 1-phosphatidyl-1D-myo-inositol 3,5-bisphosphate (1-16:1, 2-16:1) → phosphate + 1-phosphatidyl-1D-myo-inositol 3-phosphate (1-16:1, 2-16:1)  (cell envelope)
   Genes: INP52 [C5DJ29_LACTC] or INP53 [YOR109W]

136. PI 3-P phosphatase (1-16:1, 2-16:1), cell envelope, EC 3.1.3.-, 3.1.3.36
   H2O + 1-phosphatidyl-1D-myo-inositol 3-phosphate (1-16:1, 2-16:1) → 1-phosphatidyl-1D-myo-inositol (1-16:1, 2-16:1) + phosphate  (cell envelope)
   Genes: INP52 [C5DJ29_LACTC] or INP53 [YOR109W]

137. phosphatidylinositol 4-kinase (1-16:1, 2-16:1), cell envelope, EC 2.7.1.67
   ATP + 1-phosphatidyl-1D-myo-inositol (1-16:1, 2-16:1) → H+ + ADP + 1-phosphatidyl-1D-myo-inositol 4-phosphate (1-16:1, 2-16:1)  (cell envelope)
   Genes: LSB6 [C5DG90_LACTC] or STT4 [C5DGA2_LACTC]

138. PI 4-P 5-kinase (1-16:1, 2-16:1), cell envelope, EC 2.7.1.68
   ATP + 1-phosphatidyl-1D-myo-inositol 4-phosphate (1-16:1, 2-16:1) → H+ + ADP + 1-phosphatidyl-1D-myo-inositol 4,5-bisphosphate (1-16:1, 2-16:1)  (cell envelope)
   Genes: MSS4 [C5DKW2_LACTC]

139. PI 4,5-P2 phosphatase (1-16:1, 2-16:1), cell envelope, EC 3.1.3.-, 3.1.3.36
   1-phosphatidyl-1D-myo-inositol 4,5-bisphosphate (1-16:1, 2-16:1) + H2O → 1-phosphatidyl-1D-myo-inositol 4-phosphate (1-16:1, 2-16:1) + phosphate  (cell envelope)
   Genes: INP51 [YIL002C] or INP52 [C5DJ29_LACTC] or INP53 [YOR109W]

140. PI 4-P phosphatase (1-16:1, 2-16:1), cell envelope, EC 3.1.3.-, 3.1.3.36
   1-phosphatidyl-1D-myo-inositol 4-phosphate (1-16:1, 2-16:1) + H2O → 1-phosphatidyl-1D-myo-inositol (1-16:1, 2-16:1) + phosphate  (cell envelope)
   Genes: INP52 [C5DJ29_LACTC] or INP53 [YOR109W]

141. PI 3,5-P2 phosphatase (1-18:0, 2-16:1), cell envelope, EC 3.1.3.-, 3.1.3.36
   H2O + 1-phosphatidyl-1D-myo-inositol 3,5-bisphosphate (1-18:0, 2-16:1) → phosphate + 1-phosphatidyl-1D-myo-inositol 3-phosphate (1-18:0, 2-16:1)  (cell envelope)
   Genes: INP52 [C5DJ29_LACTC] or INP53 [YOR109W]

142. PI 3-P phosphatase (1-18:0, 2-16:1), cell envelope, EC 3.1.3.-, 3.1.3.36
   H2O + 1-phosphatidyl-1D-myo-inositol 3-phosphate (1-18:0, 2-16:1) → 1-phosphatidyl-1D-myo-inositol (1-18:0, 2-16:1) + phosphate  (cell envelope)
   Genes: INP52 [C5DJ29_LACTC] or INP53 [YOR109W]

143. phosphatidylinositol 4-kinase (1-18:0, 2-16:1), cell envelope, EC 2.7.1.67
   ATP + 1-phosphatidyl-1D-myo-inositol (1-18:0, 2-16:1) → H+ + ADP + 1-phosphatidyl-1D-myo-inositol 4-phosphate (1-18:0, 2-16:1)  (cell envelope)
   Genes: LSB6 [C5DG90_LACTC] or STT4 [C5DGA2_LACTC]

144. PI 4-P 5-kinase (1-18:0, 2-16:1), cell envelope, EC 2.7.1.68
   ATP + 1-phosphatidyl-1D-myo-inositol 4-phosphate (1-18:0, 2-16:1) → H+ + ADP + 1-phosphatidyl-1D-myo-inositol 4,5-bisphosphate (1-18:0, 2-16:1)  (cell envelope)
   Genes: MSS4 [C5DKW2_LACTC]

145. PI 4,5-P2 phosphatase (1-18:0, 2-16:1), cell envelope, EC 3.1.3.-, 3.1.3.36
   1-phosphatidyl-1D-myo-inositol 4,5-bisphosphate (1-18:0, 2-16:1) + H2O → 1-phosphatidyl-1D-myo-inositol 4-phosphate (1-18:0, 2-16:1) + phosphate  (cell envelope)
   Genes: INP51 [YIL002C] or INP52 [C5DJ29_LACTC] or INP53 [YOR109W]

146. PI 4-P phosphatase (1-18:0, 2-16:1), cell envelope, EC 3.1.3.-, 3.1.3.36
   1-phosphatidyl-1D-myo-inositol 4-phosphate (1-18:0, 2-16:1) + H2O → 1-phosphatidyl-1D-myo-inositol (1-18:0, 2-16:1) + phosphate  (cell envelope)
   Genes: INP52 [C5DJ29_LACTC] or INP53 [YOR109W]

147. PI 3,5-P2 phosphatase (1-18:1, 2-16:1), cell envelope, EC 3.1.3.-, 3.1.3.36
   H2O + 1-phosphatidyl-1D-myo-inositol 3,5-bisphosphate (1-18:1, 2-16:1) → phosphate + 1-phosphatidyl-1D-myo-inositol 3-phosphate (1-18:1, 2-16:1)  (cell envelope)
   Genes: INP52 [C5DJ29_LACTC] or INP53 [YOR109W]

148. PI 3-P phosphatase (1-18:1, 2-16:1), cell envelope, EC 3.1.3.-, 3.1.3.36
   H2O + 1-phosphatidyl-1D-myo-inositol 3-phosphate (1-18:1, 2-16:1) → 1-phosphatidyl-1D-myo-inositol (1-18:1, 2-16:1) + phosphate  (cell envelope)
   Genes: INP52 [C5DJ29_LACTC] or INP53 [YOR109W]

149. phosphatidylinositol 4-kinase (1-18:1, 2-16:1), cell envelope, EC 2.7.1.67
   ATP + 1-phosphatidyl-1D-myo-inositol (1-18:1, 2-16:1) → H+ + ADP + 1-phosphatidyl-1D-myo-inositol 4-phosphate (1-18:1, 2-16:1)  (cell envelope)
   Genes: LSB6 [C5DG90_LACTC] or STT4 [C5DGA2_LACTC]

150. PI 4-P 5-kinase (1-18:1, 2-16:1), cell envelope, EC 2.7.1.68
   ATP + 1-phosphatidyl-1D-myo-inositol 4-phosphate (1-18:1, 2-16:1) → H+ + ADP + 1-phosphatidyl-1D-myo-inositol 4,5-bisphosphate (1-18:1, 2-16:1)  (cell envelope)
   Genes: MSS4 [C5DKW2_LACTC]

151. PI 4,5-P2 phosphatase (1-18:1, 2-16:1), cell envelope, EC 3.1.3.-, 3.1.3.36
   1-phosphatidyl-1D-myo-inositol 4,5-bisphosphate (1-18:1, 2-16:1) + H2O → 1-phosphatidyl-1D-myo-inositol 4-phosphate (1-18:1, 2-16:1) + phosphate  (cell envelope)
   Genes: INP51 [YIL002C] or INP52 [C5DJ29_LACTC] or INP53 [YOR109W]

152. PI 4-P phosphatase (1-18:1, 2-16:1), cell envelope, EC 3.1.3.-, 3.1.3.36
   1-phosphatidyl-1D-myo-inositol 4-phosphate (1-18:1, 2-16:1) + H2O → 1-phosphatidyl-1D-myo-inositol (1-18:1, 2-16:1) + phosphate  (cell envelope)
   Genes: INP52 [C5DJ29_LACTC] or INP53 [YOR109W]

153. PI 3,5-P2 phosphatase (1-16:0, 2-18:1), cell envelope, EC 3.1.3.-, 3.1.3.36
   H2O + 1-phosphatidyl-1D-myo-inositol 3,5-bisphosphate (1-16:0, 2-18:1) → phosphate + 1-phosphatidyl-1D-myo-inositol 3-phosphate (1-16:0, 2-18:1)  (cell envelope)
   Genes: INP52 [C5DJ29_LACTC] or INP53 [YOR109W]

154. PI 3-P phosphatase (1-16:0, 2-18:1), cell envelope, EC 3.1.3.-, 3.1.3.36
   H2O + 1-phosphatidyl-1D-myo-inositol 3-phosphate (1-16:0, 2-18:1) → 1-phosphatidyl-1D-myo-inositol (1-16:0, 2-18:1) + phosphate  (cell envelope)
   Genes: INP52 [C5DJ29_LACTC] or INP53 [YOR109W]

155. phosphatidylinositol 4-kinase (1-16:0, 2-18:1), cell envelope, EC 2.7.1.67
   ATP + 1-phosphatidyl-1D-myo-inositol (1-16:0, 2-18:1) → H+ + ADP + 1-phosphatidyl-1D-myo-inositol 4-phosphate (1-16:0, 2-18:1)  (cell envelope)
   Genes: LSB6 [C5DG90_LACTC] or STT4 [C5DGA2_LACTC]

156. PI 4-P 5-kinase (1-16:0, 2-18:1), cell envelope, EC 2.7.1.68
   ATP + 1-phosphatidyl-1D-myo-inositol 4-phosphate (1-16:0, 2-18:1) → H+ + ADP + 1-phosphatidyl-1D-myo-inositol 4,5-bisphosphate (1-16:0, 2-18:1)  (cell envelope)
   Genes: MSS4 [C5DKW2_LACTC]

157. PI 4,5-P2 phosphatase (1-16:0, 2-18:1), cell envelope, EC 3.1.3.-, 3.1.3.36
   1-phosphatidyl-1D-myo-inositol 4,5-bisphosphate (1-16:0, 2-18:1) + H2O → 1-phosphatidyl-1D-myo-inositol 4-phosphate (1-16:0, 2-18:1) + phosphate  (cell envelope)
   Genes: INP51 [YIL002C] or INP52 [C5DJ29_LACTC] or INP53 [YOR109W]

158. PI 4-P phosphatase (1-16:0, 2-18:1), cell envelope, EC 3.1.3.-, 3.1.3.36
   1-phosphatidyl-1D-myo-inositol 4-phosphate (1-16:0, 2-18:1) + H2O → 1-phosphatidyl-1D-myo-inositol (1-16:0, 2-18:1) + phosphate  (cell envelope)
   Genes: INP52 [C5DJ29_LACTC] or INP53 [YOR109W]

159. PI 3,5-P2 phosphatase (1-16:1, 2-18:1), cell envelope, EC 3.1.3.-, 3.1.3.36
   H2O + 1-phosphatidyl-1D-myo-inositol 3,5-bisphosphate (1-16:1, 2-18:1) → phosphate + 1-phosphatidyl-1D-myo-inositol 3-phosphate (1-16:1, 2-18:1)  (cell envelope)
   Genes: INP52 [C5DJ29_LACTC] or INP53 [YOR109W]

160. PI 3-P phosphatase (1-16:1, 2-18:1), cell envelope, EC 3.1.3.-, 3.1.3.36
   H2O + 1-phosphatidyl-1D-myo-inositol 3-phosphate (1-16:1, 2-18:1) → 1-phosphatidyl-1D-myo-inositol (1-16:1, 2-18:1) + phosphate  (cell envelope)
   Genes: INP52 [C5DJ29_LACTC] or INP53 [YOR109W]

161. phosphatidylinositol 4-kinase (1-16:1, 2-18:1), cell envelope, EC 2.7.1.67
   ATP + 1-phosphatidyl-1D-myo-inositol (1-16:1, 2-18:1) → H+ + ADP + 1-phosphatidyl-1D-myo-inositol 4-phosphate (1-16:1, 2-18:1)  (cell envelope)
   Genes: LSB6 [C5DG90_LACTC] or STT4 [C5DGA2_LACTC]

162. PI 4-P 5-kinase (1-16:1, 2-18:1), cell envelope, EC 2.7.1.68
   ATP + 1-phosphatidyl-1D-myo-inositol 4-phosphate (1-16:1, 2-18:1) → H+ + ADP + 1-phosphatidyl-1D-myo-inositol 4,5-bisphosphate (1-16:1, 2-18:1)  (cell envelope)
   Genes: MSS4 [C5DKW2_LACTC]

163. PI 4,5-P2 phosphatase (1-16:1, 2-18:1), cell envelope, EC 3.1.3.-, 3.1.3.36
   1-phosphatidyl-1D-myo-inositol 4,5-bisphosphate (1-16:1, 2-18:1) + H2O → 1-phosphatidyl-1D-myo-inositol 4-phosphate (1-16:1, 2-18:1) + phosphate  (cell envelope)
   Genes: INP51 [YIL002C] or INP52 [C5DJ29_LACTC] or INP53 [YOR109W]

164. PI 4-P phosphatase (1-16:1, 2-18:1), cell envelope, EC 3.1.3.-, 3.1.3.36
   1-phosphatidyl-1D-myo-inositol 4-phosphate (1-16:1, 2-18:1) + H2O → 1-phosphatidyl-1D-myo-inositol (1-16:1, 2-18:1) + phosphate  (cell envelope)
   Genes: INP52 [C5DJ29_LACTC] or INP53 [YOR109W]

165. PI 3,5-P2 phosphatase (1-18:0, 2-18:1), cell envelope, EC 3.1.3.-, 3.1.3.36
   H2O + 1-phosphatidyl-1D-myo-inositol 3,5-bisphosphate (1-18:0, 2-18:1) → phosphate + 1-phosphatidyl-1D-myo-inositol 3-phosphate (1-18:0, 2-18:1)  (cell envelope)
   Genes: INP52 [C5DJ29_LACTC] or INP53 [YOR109W]

166. PI 3-P phosphatase (1-18:0, 2-18:1), cell envelope, EC 3.1.3.-, 3.1.3.36
   H2O + 1-phosphatidyl-1D-myo-inositol 3-phosphate (1-18:0, 2-18:1) → 1-phosphatidyl-1D-myo-inositol (1-18:0, 2-18:1) + phosphate  (cell envelope)
   Genes: INP52 [C5DJ29_LACTC] or INP53 [YOR109W]

167. phosphatidylinositol 4-kinase (1-18:0, 2-18:1), cell envelope, EC 2.7.1.67
   ATP + 1-phosphatidyl-1D-myo-inositol (1-18:0, 2-18:1) → H+ + ADP + 1-phosphatidyl-1D-myo-inositol 4-phosphate (1-18:0, 2-18:1)  (cell envelope)
   Genes: LSB6 [C5DG90_LACTC] or STT4 [C5DGA2_LACTC]

168. PI 4-P 5-kinase (1-18:0, 2-18:1), cell envelope, EC 2.7.1.68
   ATP + 1-phosphatidyl-1D-myo-inositol 4-phosphate (1-18:0, 2-18:1) → H+ + ADP + 1-phosphatidyl-1D-myo-inositol 4,5-bisphosphate (1-18:0, 2-18:1)  (cell envelope)
   Genes: MSS4 [C5DKW2_LACTC]

169. PI 4,5-P2 phosphatase (1-18:0, 2-18:1), cell envelope, EC 3.1.3.-, 3.1.3.36
   1-phosphatidyl-1D-myo-inositol 4,5-bisphosphate (1-18:0, 2-18:1) + H2O → 1-phosphatidyl-1D-myo-inositol 4-phosphate (1-18:0, 2-18:1) + phosphate  (cell envelope)
   Genes: INP51 [YIL002C] or INP52 [C5DJ29_LACTC] or INP53 [YOR109W]

170. PI 4-P phosphatase (1-18:0, 2-18:1), cell envelope, EC 3.1.3.-, 3.1.3.36
   1-phosphatidyl-1D-myo-inositol 4-phosphate (1-18:0, 2-18:1) + H2O → 1-phosphatidyl-1D-myo-inositol (1-18:0, 2-18:1) + phosphate  (cell envelope)
   Genes: INP52 [C5DJ29_LACTC] or INP53 [YOR109W]

171. PI 3,5-P2 phosphatase (1-18:1, 2-18:1), cell envelope, EC 3.1.3.-, 3.1.3.36
   H2O + 1-phosphatidyl-1D-myo-inositol 3,5-bisphosphate (1-18:1, 2-18:1) → phosphate + 1-phosphatidyl-1D-myo-inositol 3-phosphate (1-18:1, 2-18:1)  (cell envelope)
   Genes: INP52 [C5DJ29_LACTC] or INP53 [YOR109W]

172. PI 3-P phosphatase (1-18:1, 2-18:1), cell envelope, EC 3.1.3.-, 3.1.3.36
   H2O + 1-phosphatidyl-1D-myo-inositol 3-phosphate (1-18:1, 2-18:1) → 1-phosphatidyl-1D-myo-inositol (1-18:1, 2-18:1) + phosphate  (cell envelope)
   Genes: INP52 [C5DJ29_LACTC] or INP53 [YOR109W]

173. phosphatidylinositol 4-kinase (1-18:1, 2-18:1), cell envelope, EC 2.7.1.67
   ATP + 1-phosphatidyl-1D-myo-inositol (1-18:1, 2-18:1) → H+ + ADP + 1-phosphatidyl-1D-myo-inositol 4-phosphate (1-18:1, 2-18:1)  (cell envelope)
   Genes: LSB6 [C5DG90_LACTC] or STT4 [C5DGA2_LACTC]

174. PI 4-P 5-kinase (1-18:1, 2-18:1), cell envelope, EC 2.7.1.68
   ATP + 1-phosphatidyl-1D-myo-inositol 4-phosphate (1-18:1, 2-18:1) → H+ + ADP + 1-phosphatidyl-1D-myo-inositol 4,5-bisphosphate (1-18:1, 2-18:1)  (cell envelope)
   Genes: MSS4 [C5DKW2_LACTC]

175. PI 4,5-P2 phosphatase (1-18:1, 2-18:1), cell envelope, EC 3.1.3.-, 3.1.3.36
   1-phosphatidyl-1D-myo-inositol 4,5-bisphosphate (1-18:1, 2-18:1) + H2O → 1-phosphatidyl-1D-myo-inositol 4-phosphate (1-18:1, 2-18:1) + phosphate  (cell envelope)
   Genes: INP51 [YIL002C] or INP52 [C5DJ29_LACTC] or INP53 [YOR109W]

176. PI 4-P phosphatase (1-18:1, 2-18:1), cell envelope, EC 3.1.3.-, 3.1.3.36
   1-phosphatidyl-1D-myo-inositol 4-phosphate (1-18:1, 2-18:1) + H2O → 1-phosphatidyl-1D-myo-inositol (1-18:1, 2-18:1) + phosphate  (cell envelope)
   Genes: INP52 [C5DJ29_LACTC] or INP53 [YOR109W]

177. PI 3,5-P2 phosphatase (1-16:0, 2-16:1), cytoplasm, EC 3.1.3.-, 3.1.3.36
   H2O + 1-phosphatidyl-1D-myo-inositol 3,5-bisphosphate (1-16:0, 2-16:1) → phosphate + 1-phosphatidyl-1D-myo-inositol 3-phosphate (1-16:0, 2-16:1)  (cytoplasm)
   Genes: INP52 [C5DJ29_LACTC] or INP53 [YOR109W]

178. PI 3-P phosphatase (1-16:0, 2-16:1), cytoplasm, EC 3.1.3.-, 3.1.3.36, 3.1.3.64
   H2O + 1-phosphatidyl-1D-myo-inositol 3-phosphate (1-16:0, 2-16:1) → phosphate + 1-phosphatidyl-1D-myo-inositol (1-16:0, 2-16:1)  (cytoplasm)
   Genes: YMR1 [C5DH60_LACTC] or INP52 [C5DJ29_LACTC] or INP53 [YOR109W]

179. PI 3,5-P2 phosphatase (1-16:1, 2-16:1), cytoplasm, EC 3.1.3.-, 3.1.3.36
   H2O + 1-phosphatidyl-1D-myo-inositol 3,5-bisphosphate (1-16:1, 2-16:1) → phosphate + 1-phosphatidyl-1D-myo-inositol 3-phosphate (1-16:1, 2-16:1)  (cytoplasm)
   Genes: INP52 [C5DJ29_LACTC] or INP53 [YOR109W]

180. PI 3-P phosphatase (1-16:1, 2-16:1), cytoplasm, EC 3.1.3.-, 3.1.3.36, 3.1.3.64
   H2O + 1-phosphatidyl-1D-myo-inositol 3-phosphate (1-16:1, 2-16:1) → phosphate + 1-phosphatidyl-1D-myo-inositol (1-16:1, 2-16:1)  (cytoplasm)
   Genes: YMR1 [C5DH60_LACTC] or INP52 [C5DJ29_LACTC] or INP53 [YOR109W]

181. PI 3,5-P2 phosphatase (1-18:0, 2-16:1), cytoplasm, EC 3.1.3.-, 3.1.3.36
   H2O + 1-phosphatidyl-1D-myo-inositol 3,5-bisphosphate (1-18:0, 2-16:1) → phosphate + 1-phosphatidyl-1D-myo-inositol 3-phosphate (1-18:0, 2-16:1)  (cytoplasm)
   Genes: INP52 [C5DJ29_LACTC] or INP53 [YOR109W]

182. PI 3-P phosphatase (1-18:0, 2-16:1), cytoplasm, EC 3.1.3.-, 3.1.3.36, 3.1.3.64
   H2O + 1-phosphatidyl-1D-myo-inositol 3-phosphate (1-18:0, 2-16:1) → phosphate + 1-phosphatidyl-1D-myo-inositol (1-18:0, 2-16:1)  (cytoplasm)
   Genes: YMR1 [C5DH60_LACTC] or INP52 [C5DJ29_LACTC] or INP53 [YOR109W]

183. PI 3,5-P2 phosphatase (1-18:1, 2-16:1), cytoplasm, EC 3.1.3.-, 3.1.3.36
   H2O + 1-phosphatidyl-1D-myo-inositol 3,5-bisphosphate (1-18:1, 2-16:1) → phosphate + 1-phosphatidyl-1D-myo-inositol 3-phosphate (1-18:1, 2-16:1)  (cytoplasm)
   Genes: INP52 [C5DJ29_LACTC] or INP53 [YOR109W]

184. PI 3-P phosphatase (1-18:1, 2-16:1), cytoplasm, EC 3.1.3.-, 3.1.3.36, 3.1.3.64
   H2O + 1-phosphatidyl-1D-myo-inositol 3-phosphate (1-18:1, 2-16:1) → phosphate + 1-phosphatidyl-1D-myo-inositol (1-18:1, 2-16:1)  (cytoplasm)
   Genes: YMR1 [C5DH60_LACTC] or INP52 [C5DJ29_LACTC] or INP53 [YOR109W]

185. PI 3,5-P2 phosphatase (1-16:0, 2-18:1), cytoplasm, EC 3.1.3.-, 3.1.3.36
   H2O + 1-phosphatidyl-1D-myo-inositol 3,5-bisphosphate (1-16:0, 2-18:1) → phosphate + 1-phosphatidyl-1D-myo-inositol 3-phosphate (1-16:0, 2-18:1)  (cytoplasm)
   Genes: INP52 [C5DJ29_LACTC] or INP53 [YOR109W]

186. PI 3-P phosphatase (1-16:0, 2-18:1), cytoplasm, EC 3.1.3.-, 3.1.3.36, 3.1.3.64
   H2O + 1-phosphatidyl-1D-myo-inositol 3-phosphate (1-16:0, 2-18:1) → phosphate + 1-phosphatidyl-1D-myo-inositol (1-16:0, 2-18:1)  (cytoplasm)
   Genes: YMR1 [C5DH60_LACTC] or INP52 [C5DJ29_LACTC] or INP53 [YOR109W]

187. PI 3,5-P2 phosphatase (1-16:1, 2-18:1), cytoplasm, EC 3.1.3.-, 3.1.3.36
   H2O + 1-phosphatidyl-1D-myo-inositol 3,5-bisphosphate (1-16:1, 2-18:1) → phosphate + 1-phosphatidyl-1D-myo-inositol 3-phosphate (1-16:1, 2-18:1)  (cytoplasm)
   Genes: INP52 [C5DJ29_LACTC] or INP53 [YOR109W]

188. PI 3-P phosphatase (1-16:1, 2-18:1), cytoplasm, EC 3.1.3.-, 3.1.3.36, 3.1.3.64
   H2O + 1-phosphatidyl-1D-myo-inositol 3-phosphate (1-16:1, 2-18:1) → phosphate + 1-phosphatidyl-1D-myo-inositol (1-16:1, 2-18:1)  (cytoplasm)
   Genes: YMR1 [C5DH60_LACTC] or INP52 [C5DJ29_LACTC] or INP53 [YOR109W]

189. PI 3,5-P2 phosphatase (1-18:0, 2-18:1), cytoplasm, EC 3.1.3.-, 3.1.3.36
   H2O + 1-phosphatidyl-1D-myo-inositol 3,5-bisphosphate (1-18:0, 2-18:1) → phosphate + 1-phosphatidyl-1D-myo-inositol 3-phosphate (1-18:0, 2-18:1)  (cytoplasm)
   Genes: INP52 [C5DJ29_LACTC] or INP53 [YOR109W]

190. PI 3-P phosphatase (1-18:0, 2-18:1), cytoplasm, EC 3.1.3.-, 3.1.3.36, 3.1.3.64
   H2O + 1-phosphatidyl-1D-myo-inositol 3-phosphate (1-18:0, 2-18:1) → phosphate + 1-phosphatidyl-1D-myo-inositol (1-18:0, 2-18:1)  (cytoplasm)
   Genes: YMR1 [C5DH60_LACTC] or INP52 [C5DJ29_LACTC] or INP53 [YOR109W]

191. PI 3,5-P2 phosphatase (1-18:1, 2-18:1), cytoplasm, EC 3.1.3.-, 3.1.3.36
   H2O + 1-phosphatidyl-1D-myo-inositol 3,5-bisphosphate (1-18:1, 2-18:1) → phosphate + 1-phosphatidyl-1D-myo-inositol 3-phosphate (1-18:1, 2-18:1)  (cytoplasm)
   Genes: INP52 [C5DJ29_LACTC] or INP53 [YOR109W]

192. PI 3-P phosphatase (1-18:1, 2-18:1), cytoplasm, EC 3.1.3.-, 3.1.3.36, 3.1.3.64
   H2O + 1-phosphatidyl-1D-myo-inositol 3-phosphate (1-18:1, 2-18:1) → phosphate + 1-phosphatidyl-1D-myo-inositol (1-18:1, 2-18:1)  (cytoplasm)
   Genes: YMR1 [C5DH60_LACTC] or INP52 [C5DJ29_LACTC] or INP53 [YOR109W]

193. PI 4,5-P2 phosphatase (1-16:0, 2-16:1), cytoplasm, EC 3.1.3.-, 3.1.3.36
   H2O + 1-phosphatidyl-1D-myo-inositol 4,5-bisphosphate (1-16:0, 2-16:1) → phosphate + 1-phosphatidyl-1D-myo-inositol 4-phosphate (1-16:0, 2-16:1)  (cytoplasm)
   Genes: INP51 [YIL002C] or INP52 [C5DJ29_LACTC] or INP53 [YOR109W]

194. PI 4-P phosphatase (1-16:0, 2-16:1), cytoplasm, EC 3.1.3.-, 3.1.3.36
   H2O + 1-phosphatidyl-1D-myo-inositol 4-phosphate (1-16:0, 2-16:1) → phosphate + 1-phosphatidyl-1D-myo-inositol (1-16:0, 2-16:1)  (cytoplasm)
   Genes: INP52 [C5DJ29_LACTC] or INP53 [YOR109W]

195. PI 4,5-P2 phosphatase (1-16:1, 2-16:1), cytoplasm, EC 3.1.3.-, 3.1.3.36
   H2O + 1-phosphatidyl-1D-myo-inositol 4,5-bisphosphate (1-16:1, 2-16:1) → phosphate + 1-phosphatidyl-1D-myo-inositol 4-phosphate (1-16:1, 2-16:1)  (cytoplasm)
   Genes: INP51 [YIL002C] or INP52 [C5DJ29_LACTC] or INP53 [YOR109W]

196. PI 4-P phosphatase (1-16:1, 2-16:1), cytoplasm, EC 3.1.3.-, 3.1.3.36
   H2O + 1-phosphatidyl-1D-myo-inositol 4-phosphate (1-16:1, 2-16:1) → phosphate + 1-phosphatidyl-1D-myo-inositol (1-16:1, 2-16:1)  (cytoplasm)
   Genes: INP52 [C5DJ29_LACTC] or INP53 [YOR109W]

197. PI 4,5-P2 phosphatase (1-18:0, 2-16:1), cytoplasm, EC 3.1.3.-, 3.1.3.36
   H2O + 1-phosphatidyl-1D-myo-inositol 4,5-bisphosphate (1-18:0, 2-16:1) → phosphate + 1-phosphatidyl-1D-myo-inositol 4-phosphate (1-18:0, 2-16:1)  (cytoplasm)
   Genes: INP51 [YIL002C] or INP52 [C5DJ29_LACTC] or INP53 [YOR109W]

198. PI 4-P phosphatase (1-18:0, 2-16:1), cytoplasm, EC 3.1.3.-, 3.1.3.36
   H2O + 1-phosphatidyl-1D-myo-inositol 4-phosphate (1-18:0, 2-16:1) → phosphate + 1-phosphatidyl-1D-myo-inositol (1-18:0, 2-16:1)  (cytoplasm)
   Genes: INP52 [C5DJ29_LACTC] or INP53 [YOR109W]

199. PI 4,5-P2 phosphatase (1-18:1, 2-16:1), cytoplasm, EC 3.1.3.-, 3.1.3.36
   H2O + 1-phosphatidyl-1D-myo-inositol 4,5-bisphosphate (1-18:1, 2-16:1) → phosphate + 1-phosphatidyl-1D-myo-inositol 4-phosphate (1-18:1, 2-16:1)  (cytoplasm)
   Genes: INP51 [YIL002C] or INP52 [C5DJ29_LACTC] or INP53 [YOR109W]

200. PI 4-P phosphatase (1-18:1, 2-16:1), cytoplasm, EC 3.1.3.-, 3.1.3.36
   H2O + 1-phosphatidyl-1D-myo-inositol 4-phosphate (1-18:1, 2-16:1) → phosphate + 1-phosphatidyl-1D-myo-inositol (1-18:1, 2-16:1)  (cytoplasm)
   Genes: INP52 [C5DJ29_LACTC] or INP53 [YOR109W]

201. PI 4,5-P2 phosphatase (1-16:0, 2-18:1), cytoplasm, EC 3.1.3.-, 3.1.3.36
   H2O + 1-phosphatidyl-1D-myo-inositol 4,5-bisphosphate (1-16:0, 2-18:1) → phosphate + 1-phosphatidyl-1D-myo-inositol 4-phosphate (1-16:0, 2-18:1)  (cytoplasm)
   Genes: INP51 [YIL002C] or INP52 [C5DJ29_LACTC] or INP53 [YOR109W]

202. PI 4-P phosphatase (1-16:0, 2-18:1), cytoplasm, EC 3.1.3.-, 3.1.3.36
   H2O + 1-phosphatidyl-1D-myo-inositol 4-phosphate (1-16:0, 2-18:1) → phosphate + 1-phosphatidyl-1D-myo-inositol (1-16:0, 2-18:1)  (cytoplasm)
   Genes: INP52 [C5DJ29_LACTC] or INP53 [YOR109W]

203. PI 4,5-P2 phosphatase (1-16:1, 2-18:1), cytoplasm, EC 3.1.3.-, 3.1.3.36
   H2O + 1-phosphatidyl-1D-myo-inositol 4,5-bisphosphate (1-16:1, 2-18:1) → phosphate + 1-phosphatidyl-1D-myo-inositol 4-phosphate (1-16:1, 2-18:1)  (cytoplasm)
   Genes: INP51 [YIL002C] or INP52 [C5DJ29_LACTC] or INP53 [YOR109W]

204. PI 4-P phosphatase (1-16:1, 2-18:1), cytoplasm, EC 3.1.3.-, 3.1.3.36
   H2O + 1-phosphatidyl-1D-myo-inositol 4-phosphate (1-16:1, 2-18:1) → phosphate + 1-phosphatidyl-1D-myo-inositol (1-16:1, 2-18:1)  (cytoplasm)
   Genes: INP52 [C5DJ29_LACTC] or INP53 [YOR109W]

205. PI 4,5-P2 phosphatase (1-18:0, 2-18:1), cytoplasm, EC 3.1.3.-, 3.1.3.36
   H2O + 1-phosphatidyl-1D-myo-inositol 4,5-bisphosphate (1-18:0, 2-18:1) → phosphate + 1-phosphatidyl-1D-myo-inositol 4-phosphate (1-18:0, 2-18:1)  (cytoplasm)
   Genes: INP51 [YIL002C] or INP52 [C5DJ29_LACTC] or INP53 [YOR109W]

206. PI 4-P phosphatase (1-18:0, 2-18:1), cytoplasm, EC 3.1.3.-, 3.1.3.36
   H2O + 1-phosphatidyl-1D-myo-inositol 4-phosphate (1-18:0, 2-18:1) → phosphate + 1-phosphatidyl-1D-myo-inositol (1-18:0, 2-18:1)  (cytoplasm)
   Genes: INP52 [C5DJ29_LACTC] or INP53 [YOR109W]

207. PI 4,5-P2 phosphatase (1-18:1, 2-18:1), cytoplasm, EC 3.1.3.-, 3.1.3.36
   H2O + 1-phosphatidyl-1D-myo-inositol 4,5-bisphosphate (1-18:1, 2-18:1) → phosphate + 1-phosphatidyl-1D-myo-inositol 4-phosphate (1-18:1, 2-18:1)  (cytoplasm)
   Genes: INP51 [YIL002C] or INP52 [C5DJ29_LACTC] or INP53 [YOR109W]

208. PI 4-P phosphatase (1-18:1, 2-18:1), cytoplasm, EC 3.1.3.-, 3.1.3.36
   H2O + 1-phosphatidyl-1D-myo-inositol 4-phosphate (1-18:1, 2-18:1) → phosphate + 1-phosphatidyl-1D-myo-inositol (1-18:1, 2-18:1)  (cytoplasm)
   Genes: INP52 [C5DJ29_LACTC] or INP53 [YOR109W]